A KEGG organism pathway
Organism: Caulobacter mirabilis (Prokaryotes > Bacteria > Alphaproteobacteria > Caulobacter)
The steps and any description are KEGG's general ones. This genome's genes are matched to them by orthology.

[Genes]
dnaQ (CSW64_20725): DNA polymerase III subunit epsilon [K02342; EC 2.7.7.7]
CSW64_10915: transposase [K02342; EC 2.7.7.7]
CSW64_11790: DNA polymerase III subunit alpha [K02337; EC 2.7.7.7]
CSW64_19230: DNA polymerase III subunit gamma/tau [K02343; EC 2.7.7.7]
holB (CSW64_11005): DNA polymerase III subunit delta' [K02341; EC 2.7.7.7]
CSW64_00435: DNA polymerase III subunit delta [K02340; EC 2.7.7.7]
CSW64_12840: DNA polymerase III subunit chi [K02339; EC 2.7.7.7]
CSW64_21340: DNA polymerase III subunit beta [K02338; EC 2.7.7.7]
CSW64_12960: replicative DNA helicase [K02314; EC 5.6.2.3]
CSW64_03730: DNA primase [K02316; EC 2.7.7.101]
CSW64_14010: single-stranded DNA-binding protein [K03111]
CSW64_02145: ribonuclease HI [K03469; EC 3.1.26.4]
CSW64_04615: ribonuclease HII [K03470; EC 3.1.26.4]
CSW64_20700: DNA polymerase I [K02335; EC 2.7.7.7]
CSW64_15990: DNA ligase (NAD(+)) LigA [K01972; EC 6.5.1.2]

Name of this pathway: DNA replication - Caulobacter mirabilis
KEGG pathway cmb03030
Class: Genetic Information Processing > Replication and repair
